Pathway: Teichoic acid biosynthesis - Sideroxyarcus emersonii
KEGG pathway seme00552
Organism: Sideroxyarcus emersonii (Prokaryotes > Bacteria > Betaproteobacteria > Sideroxyarcus)
The steps and any description are KEGG's general ones. This genome's genes are matched to them by orthology.
Class: Metabolism > Glycan biosynthesis and metabolism

Teichoic acids (TAs) are a class of cell surface glycopolymers found in the cell wall of Gram-positive bacteria. They are anionic polymers consisting of glycerol phosphate (GroP) or ribitol phosphate (RboP) repeat units linked by phosphodiester bonds. There are two types of teichoic acids: wall teichoic acid (WTA), which is attached to peptidoglycan by a disaccharide linkage unit, and lipoteichoic acid (LTA), which is attached to the plasma membrane by the Glc-DAG anchor. The repat units of both WTA and LTA may further be modified by glycosyl residues and/or D-alanine esters, generating structural variations.

Reactions:
- di-trans,poly-cis-Undecaprenyl diphosphate => di-trans,poly-cis-Undecaprenyl phosphate. di-trans,poly-cis-Undecaprenyl diphosphate + H2O <=> di-trans,poly-cis-Undecaprenyl phosphate + Orthophosphate (R05627, EC 3.6.1.27). Catalysed by undecaprenyl-diphosphatase: MIZ01_2661; undecaprenyl-diphosphatase: MIZ01_2199.

Compounds on the reference map, across all species:
UDP-N-acetyl-alpha-D-glucosamine; Choline; D-Alanine; CDP-choline; Phosphatidylglycerol; CDP-glycerol; Choline phosphate; 1,2-Diacyl-sn-glycerol; CDP-ribitol; di-trans,poly-cis-Undecaprenyl diphosphate; UDP-2-acetamido-4-dehydro-2,6-dideoxyglucose; di-trans,poly-cis-Undecaprenyl phosphate; N-Acetyl-beta-D-mannosaminyl-(1->4)-N-acetyl-alpha-D-glucosaminyl-diphospho-ditrans,octacis-undecaprenol; UDP-D-glucose; UDP-D-galactose; UDP-N-acetyl-D-glucosamine; UDP-N-acetyl-D-galactosamine; UDP-N-acetyl-D-mannosamine; beta-GlcNAc-P-undecaprenol; N-Acetyl-alpha-D-glucosaminyl-diphospho-ditrans,octacis-undecaprenol; 4-O-[(2R)-1-Glycerophospho]-N-acetyl-beta-D-mannosaminyl-(1->4)-N-acetyl-alpha-D-glucosaminyl-diphospho-ditrans,octacis-undecaprenol; PolyGroP-WTA; alpha-Glycosylated WTA; Und-PP-GlcNAc-ManNAc-GroP-RboP; PolyRboP-WTA; beta-Glycosylated WTA; (Ala)1 (Glc)1 (GlcNAc)1 (Gro)1 (ManNAc)1 (Rib-ol)2 (*)1 (P)3 (PP-Und)1; (GlcNAc)1 (Gro)2 (ManNAc)1 (P)2 (PP-Und)1; (GlcNAc)1 (Gro)2 (ManNAc)1 (Rib-ol)1 (*)1 (P)3 (PP-Und)1; alpha-O-GlcNAcylated WTA; (Ala)1 (GlcNAc)2 (Gro)2 (ManNAc)1 (Rib-ol)1 (*)1 (P)3 (PP-Und)1; beta-O-GlcNAcylated WTA; (Ala)1 (GlcNAc)2 (Gro)2 (ManNAc)1 (Rib-ol)1 (*)1 (P)3 (PP-Und)1; (GlcNAc)2 (Gro)2 (ManNAc)1 (Rib-ol)1 (*)1 (P)3 (PP-Und)1; (Ala)1 (GlcNAc)2 (Gro)2 (ManNAc)1 (Rib-ol)1 (*)1 (P)3 (PP-Und)1; (Ala)1 (Glc)1 (GlcNAc)1 (Gro)2 (ManNAc)1 (*)1 (P)2 (PP-Und)1; beta-Glc-DAG; Glc2-DAG; GroP-Glc2DAG; Polyglycerolphosphate lipoteichoic acid; (DAG)1 (Glc)2 (GlcNAc)1 (Gro)2 (*)1 (P)2; (Ala)1 (DAG)1 (Glc)2 (GlcNAc)1 (Gro)2 (*)1 (P)2; alpha-Glc-DAG; GalGlc-DAG; GroP-Gal-Glc-DAG; Polyglycerolphosphate lipoteichoic acid; Und-P-Gal; (DAG)1 (Gal)2 (Glc)1 (Gro)2 (*)1 (P)2; (Ala)1 (DAG)1 (Gal)2 (Glc)1 (Gro)2 (*)1 (P)2; UDP-AATGal; (FucNAc4N)1 (PP-Und)1; (FucNAc4N)1 (Glc)1 (PP-Und)1; (FucNAc4N)1 (Glc)1 (Rib-ol)1 (P)1 (PP-Und)1; (FucNAc4N)1 (GalNAc)1 (Glc)1 (Rib-ol)1 (P)1 (PP-Und)1; (FucNAc4N)1 (GalNAc)2 (Glc)1 (Rib-ol)1 (P)1 (PP-Und)1; (Cho)1 (FucNAc4N)1 (GalNAc)2 (Glc)1 (Rib-ol)1 (P)2 (PP-Und)1; (Cho)2 (FucNAc4N)1 (GalNAc)2 (Glc)1 (Rib-ol)1 (P)3 (PP-Und)1; (Cho)4 (FucNAc4N)2 (GalNAc)4 (Glc)2 (Rib-ol)2 (*)1 (P)6 (PP-Und)1; (Cho)4 (DAG)1 (FucNAc4N)2 (GalNAc)4 (Glc)3 (Rib-ol)2 (*)1 (P)6

Related pathways:
- Glycerolipid metabolism; Terpenoid backbone biosynthesis
